# Cellular respiration > tricarboxylic acid cycle > succinate dehydrogenase complex > components > iron-sulphur component SDH2

Organism: Fragaria vesca
Source: MapMan bin assignment (PLAZA 5.0)

Genes assigned to this bin (2):
- FvH4_6g52280
- FvH4_1g21120

Identifier: 2.3.6.1.2
Parent bin: Cellular respiration > tricarboxylic acid cycle > succinate dehydrogenase complex > components
